Selenocysteinyl-tRNA(Sec) biosynthesis in Paragemmobacter aquarius

Class: Aminoacyl-tRNA biosynthesis. Proteins placed by automatic annotation (unreviewed entries).

Sub-pathway: L-seryl-tRNA(Sec) from L-serine and tRNA(Sec)
Step 1 of 1: serine--tRNA ligase (EC 6.1.1.11). Genes: serS (HYN69_11150, A0A2S0UMF0)
  tRNA(Sec) + L-serine + ATP = L-seryl-tRNA(Sec) + AMP + diphosphate + H(+) [RHEA:42580]
  tRNA(Ser) + L-serine + ATP = L-seryl-tRNA(Ser) + AMP + diphosphate + H(+) [RHEA:12292]
